One subsystem of AGORA2 Paenibacillus alvei DSM 29, a genome-scale metabolic model of Paenibacillus alvei DSM 29, version 2.01: 11 reactions and 12 genes.
Reactions are grouped by the subsystem they have in other AGORA2 strains.

- N6-(1,2-Dicarboxyethyl)-AMP <-> AMP + Fumarate in the cytoplasm. adenylsuccinate lyase (EC 4.3.2.2), encoded by 1206781.3.peg.397.
- (S)-2-[5-Amino-1-(5-phospho-D-ribosyl)imidazole-4-carboxamido]succinate <-> 5-Amino-1-(5-Phospho-D-ribosyl)imidazole-4-carboxamide + Fumarate in the cytoplasm. adenylosuccinate lyase (EC 4.3.2.2), encoded by 1206781.3.peg.397.
- 10-Formyltetrahydrofolate + 5-Amino-1-(5-Phospho-D-ribosyl)imidazole-4-carboxamide <-> 5-Formamido-1-(5-phospho-D-ribosyl)imidazole-4-carboxamide + 5,6,7,8-Tetrahydrofolate in the cytoplasm. Phosphoribosylaminoimidazolecarboxamide Formyltransferase (EC 2.1.2.3), encoded by 1206781.3.389_12.peg.
- Water + IMP <-> 5-Formamido-1-(5-phospho-D-ribosyl)imidazole-4-carboxamide in the cytoplasm. IMP Cyclohydrolase (EC 2.1.2.3, 3.5.4.10), encoded by 1206781.3.389_12.peg.
- L-glutamine + Water + 5-Phospho-alpha-D-ribose 1-diphosphate -> L-glutamate + Diphosphate + 5-Phospho-beta-D-ribosylamine in the cytoplasm. Glutamine Phosphoribosyldiphosphate Amidotransferase (EC 2.4.2.14), encoded by 1206781.3.392.peg.
- ATP + Glycine + 5-Phospho-beta-D-ribosylamine -> ADP + N1-(5-Phospho-D-ribosyl)glycinamide + proton + hydrogenphosphate in the cytoplasm. phosphoribosylglycinamide synthetase (EC 6.3.4.13), encoded by 1206781.3.388.peg.
- 10-Formyltetrahydrofolate + N1-(5-Phospho-D-ribosyl)glycinamide -> N2-Formyl-N1-(5-phospho-D-ribosyl)glycinamide + proton + 5,6,7,8-Tetrahydrofolate in the cytoplasm. phosphoribosylglycinamide formyltransferase, irreversible (EC 2.1.2.2), encoded by 1206781.3.390_3.peg.
- ATP + N2-Formyl-N1-(5-phospho-D-ribosyl)glycinamide + L-glutamine + Water -> ADP + 2-(Formamido)-N1-(5-phospho-D-ribosyl)acetamidine + L-glutamate + proton + hydrogenphosphate in the cytoplasm. Phosphoribosylformylglycinamidine Synthase (EC 6.3.5.3), encoded by 1206781.3.393_5.peg or 1206781.3.394_6.peg or 1206781.3.395_7.peg.
- ATP + 2-(Formamido)-N1-(5-phospho-D-ribosyl)acetamidine -> ADP + 5-amino-1-(5-phospho-D-ribosyl)imidazole + 2 proton + hydrogenphosphate in the cytoplasm. phosphoribosylaminoimidazole synthase (EC 6.3.3.1), encoded by 1206781.3.391_8.peg.
- 5-amino-1-(5-phospho-D-ribosyl)imidazole + ATP + Bicarbonate -> 5-amino-1-(5-phospho-D-ribosyl)imidazole-4-carboxylate + ADP + proton + hydrogenphosphate in the cytoplasm. Phosphoribosylaminoimidazole carboxylase (EC 4.1.1.21), encoded by 1206781.3.398_9.peg or 1206781.3.399_22.peg.
- 5-amino-1-(5-phospho-D-ribosyl)imidazole-4-carboxylate + L-aspartate + ATP -> (S)-2-[5-Amino-1-(5-phospho-D-ribosyl)imidazole-4-carboxamido]succinate + ADP + proton + hydrogenphosphate in the cytoplasm. phosphoribosylaminoimidazolesuccinocarboxamide synthase (EC 6.3.2.6), encoded by 1206781.3.396_10.peg.

Genes: 1206781.3.peg.397, 1206781.3.389_12.peg, 1206781.3.398_9.peg, 1206781.3.399_22.peg, 1206781.3.390_3.peg, 1206781.3.392.peg, 1206781.3.388.peg, 1206781.3.391_8.peg, 1206781.3.396_10.peg, 1206781.3.393_5.peg, 1206781.3.394_6.peg, 1206781.3.395_7.peg

Subsystem: Purine synthesis